Phosphatidylethanolamine biosynthesis in Clostridium drakei

Class: Phospholipid metabolism. Proteins placed by automatic annotation (unreviewed entries).

Sub-pathway: phosphatidylethanolamine from CDP-diacylglycerol
Step 2 of 2: phosphatidylserine decarboxylase (EC 4.1.1.65). Genes: psd (B9W14_24665, A0A2U8DXX5)
  a 1,2-diacyl-sn-glycero-3-phospho-L-serine + H(+) = a 1,2-diacyl-sn-glycero-3-phosphoethanolamine + CO2 [RHEA:20828]
